# ITGA2
Organism: Pan troglodytes

Ligands in cell-cell communication lists:
CDH1: listed by ConnectomeDB2025; inferred from the human pair; PMID 12392763
CHAD: listed by ConnectomeDB2025; inferred from the human pair; PMID 9281592
COL11A1: listed by ConnectomeDB2025; inferred from the human pair; PMID 36233024
COL11A2: listed by ConnectomeDB2025; inferred from the human pair; PMID 36233024
COL1A1: listed by ConnectomeDB2025; inferred from the human pair; PMID 16043429, 33026975, 7688313
COL1A2: listed by ConnectomeDB2025; inferred from the human pair; PMID 16043429, 33026975
COL2A1: listed by ConnectomeDB2025; inferred from the human pair; PMID 10713152, 16043429, 7520045, 7688313
COL3A1: listed by ConnectomeDB2025; inferred from the human pair; PMID 14970208, 16043429, 33026975
COL4A1: listed by ConnectomeDB2025; inferred from the human pair; PMID 10381815, 33026975
COL4A2: listed by ConnectomeDB2025; inferred from the human pair; PMID 10381815, 12123670
COL4A3: listed by ConnectomeDB2025; inferred from the human pair; PMID 10381815, 12123670
COL4A4: listed by ConnectomeDB2025; inferred from the human pair; PMID 10381815, 12123670
COL4A5: listed by ConnectomeDB2025; inferred from the human pair; PMID 10381815
COL4A6: listed by ConnectomeDB2025; inferred from the human pair; PMID 10381815, 12123670
COL5A1: listed by ConnectomeDB2025; inferred from the human pair; PMID 14970208
COL8A1: listed by ConnectomeDB2025; inferred from the human pair; PMID 10666376
FN1: listed by ConnectomeDB2025; inferred from the human pair; PMID 7688313
HSPG2: listed by ConnectomeDB2025; inferred from the human pair; PMID 15240572, 24509440
LAMA1: listed by ConnectomeDB2025; inferred from the human pair; PMID 9688542
LAMA2: listed by ConnectomeDB2025; inferred from the human pair; PMID 9361014
MMP1: listed by ConnectomeDB2025; inferred from the human pair; PMID 11359774
TNC: listed by ConnectomeDB2025; inferred from the human pair; PMID 9219848